Organism: Mus musculus (translated from human by orthology)

Regulation collected from pathway and interaction resources:
Hnf4a (Hepatocyte nuclear factor 4-alpha) induces transcription of [this gene product] [ExTRI, GEREDB, NTNU.Curated, PAZAR, TRRUST, DoRothEA confidence A; PMID 16997394, 20463007]
Nfe2 represses transcription of [this gene product] [ExTRI, NTNU.Curated; PMID 16997394, 21281810]
Id4 (DNA-binding protein inhibitor ID-4) induces transcription of [this gene product] [ExTRI, NTNU.Curated; PMID 21531766]
Plag1 (Zinc finger protein PLAG1) induces transcription of [this gene product] [DoRothEA-A, HTRI, HTRIdb, SIGNOR, TRRUST, DoRothEA confidence A; PMID 18850323]
Plagl1 induces transcription of [this gene product] [DoRothEA-A, HTRI, HTRIdb, SIGNOR, TRRUST, DoRothEA confidence A; PMID 18850323]
Sox2 induces transcription of [this gene product] [ExTRI, NTNU.Curated, PAZAR, SIGNOR, TRRUST, DoRothEA confidence A; PMID 21531766]

Target: Abcc6
Identifier: Q9R1S7
Protein name: ATP-binding cassette sub-family C member 6